MapMan bin: Lipid metabolism > lipid A biosynthesis > UDP-N-acetylglucosamine O-acyltransferase (LpxA)
Species: Chenopodium quinoa
Database: MapMan bin assignment (PLAZA 5.0)
Identifier: 5.6.1
Parent bin: Lipid metabolism > lipid A biosynthesis

Genes assigned to this bin (2):
- AUR62027411
- LOC110716646 (probable acyl-[acyl-carrier-protein]--UDP-N-acetylglucosamine O-acyltransferase, mitochondrial)
